NAD metabolism in Neisseria cinerea ATCC 14685
Subsystem of AGORA2 Neisseria cinerea ATCC 14685, a genome-scale metabolic model of Neisseria cinerea ATCC 14685, version 2.01. It holds 16 reactions and 15 genes.
Reactions are grouped by the subsystem they have in other AGORA2 strains.

1. L-aspartate oxidase (ASPO1), EC 1.4.3.16
   L-aspartate + H2O + O2 → Hydrogen peroxide + Ammonium + Oxaloacetate  (cytoplasm)
   Genes: g.2181.peg.1289

2. L-aspartate oxidase (ASPO6), EC 1.4.3.16
   L-aspartate + O2 → Hydrogen peroxide + H+ + Iminoaspartate  (cytoplasm)
   Genes: 546262.4.960.peg

3. quinolinate synthase (QULNS), EC 4.1.99.-
   Dihydroxyacetone phosphate + Iminoaspartate → 2 H2O + phosphate + quinolinate(2-)  (cytoplasm)
   Genes: 546262.4.959.peg

4. Nicotinate-Nucleotide Diphosphorylase (Carboxylating) (NNDPR), EC 2.4.2.19
   2 H+ + 5-Phospho-alpha-D-ribose 1-diphosphate + quinolinate(2-) → CO2 + Nicotinate D-ribonucleotide + Diphosphate  (cytoplasm)
   Genes: 546262.4.957.peg

5. Nicotinate-Nucleotide Adenylyltransferase (NNATr), EC 2.7.7.1, 2.7.7.18
   ATP + H+ + Nicotinate D-ribonucleotide → Deamino-NAD+ + Diphosphate  (cytoplasm)
   Genes: 546262.4.1377.peg

6. NAD synthase (nh3) (NADS1), EC 6.3.1.5, 6.3.5.1
   ATP + Deamino-NAD+ + Ammonium → AMP + H+ + NAD+ + Diphosphate  (cytoplasm)
   Genes: 546262.4.79.peg

7. Nicotinate-nucleotide dimethylbenzimidazole phosphoribosyltransferase (NNDMBRT), EC 2.4.2.21
   5,6-Dimethylbenzimidazole + Nicotinate D-ribonucleotide → N1-(5-Phospho-alpha-D-ribosyl)-5,6-dimethylbenzimidazole + H+ + Nicotinate  (cytoplasm)

8. NAPRTase (NAPRT), EC 2.4.2.11
   H+ + Nicotinate + 5-Phospho-alpha-D-ribose 1-diphosphate → Nicotinate D-ribonucleotide + Diphosphate  (cytoplasm)
   Genes: g.2181.peg.240

9. Nicotinate D-Ribonucleotide Phosphohydrolase (NT5C), EC 3.1.3.-, 3.1.3.5
   H2O + Nicotinate D-ribonucleotide → Nicotinate D-ribonucleoside + phosphate  (cytoplasm)
   Genes: g.2181.peg.866

10. L-aspartate oxidase (ASPO7), EC 1.4.3.16
   L-aspartate + FMN → Reduced FMN + H+ + Iminoaspartate  (cytoplasm)
   Genes: 546262.4.peg.960

11. NAD Kinase (NADK), EC 2.7.1.23
   ATP + NAD+ → ADP + H+ + NADP+  (cytoplasm)
   Genes: g.2181.peg.311

12. NAD kinase (dTTP) (NADK2), EC 2.7.1.23
   dTTP + NAD+ → dTDP + H+ + NADP+  (cytoplasm)
   Genes: g.2181.peg.311

13. nicotinamide-nucleotide adenylyltransferase (NMNAT), EC 2.7.7.1, 2.7.7.18
   ATP + H+ + NMN → NAD+ + Diphosphate  (cytoplasm)
   Genes: g.2181.peg.371

14. NMN phosphatase (NMNPH), EC 3.1.3.2
   ADP + H+ + NMN → ATP + N-Ribosylnicotinamide  (cytoplasm)
   Genes: g.2181.peg.1368

15. nicotinamidase (NNAM), EC 3.5.1.19
   H2O + Nicotinamide → Nicotinate + Ammonium  (cytoplasm)
   Genes: g.2181.peg.645

16. NAD(P) transhydrogenase (B-specific) (THD1), EC 1.6.1.1
   NAD+ + NADPH ⇌ NADH + NADP+  (cytoplasm)
   Genes: g.2181.peg.812 or g.2181.peg.828

Genes: g.2181.peg.1289, 546262.4.960.peg, 546262.4.peg.960, g.2181.peg.311, 546262.4.79.peg, g.2181.peg.240, g.2181.peg.371, g.2181.peg.1368, g.2181.peg.645, 546262.4.1377.peg, 546262.4.957.peg, g.2181.peg.866, 546262.4.959.peg, g.2181.peg.812, g.2181.peg.828